XMP biosynthesis via de novo pathway in Limnohabitans planktonicus II-D5

Class: Purine metabolism. Proteins placed by automatic annotation (unreviewed entries).

Sub-pathway: XMP from IMP
Step 1 of 1: IMP dehydrogenase (EC 1.1.1.205). Genes: guaB (H663_004255, A0A2T7UHL6)
  IMP + NAD(+) + H2O = XMP + NADH + H(+) [RHEA:11708]
